Clusters of the STRING functional association network
Organism: Xylanibacter ruminicola 23

Mixed, incl. Hedgehog signalling/DD-peptidase zinc-binding domain superfamily, and HSP20-like chaperone: PRU_RS00725, PRU_RS00730, PRU_RS00735, PRU_RS00740, PRU_RS00745, PRU_RS04225, hppA, PRU_RS04235, PRU_RS04240, PRU_RS04245, PRU_RS04945, PRU_RS04950, PRU_RS09010, PRU_RS09015
Mixed, incl. Peptidase M15C, and Four-way junction helicase activity: PRU_RS04225, hppA, PRU_RS04235, PRU_RS04240, PRU_RS04245
Mixed, incl. Peptidase M15 , and VirE N-terminal domain: PRU_RS00725, PRU_RS00730, PRU_RS00735, PRU_RS00740, PRU_RS00745
Mixed, incl. DDH domain, and Thiol protease: PRU_RS02815, recJ, PRU_RS02825, PRU_RS02830, trpS
HU domain fused to wHTH, Ig, or Glycine-rich motif, and Protein of unknown function DUF6486: PRU_RS01855, PRU_RS02930, PRU_RS02935, PRU_RS15185, PRU_RS03255, PRU_RS15210, PRU_RS04155, PRU_RS05240, PRU_RS05525, PRU_RS06860, PRU_RS07735, PRU_RS15325, mscL, PRU_RS09725, PRU_RS10185, PRU_RS16135, PRU_RS10460, PRU_RS16175, PRU_RS13560, PRU_RS14490
HU domain fused to wHTH, Ig, or Glycine-rich motif, and Mechanosensitive ion channel activity: PRU_RS01855, PRU_RS02930, PRU_RS02935, PRU_RS15185, PRU_RS15210, PRU_RS04155, PRU_RS05240, PRU_RS05525, PRU_RS06860, PRU_RS07735, PRU_RS15325, mscL, PRU_RS09725, PRU_RS10185, PRU_RS14490
HU domain fused to wHTH, Ig, or Glycine-rich motif, and Mechanosensitive ion channel activity: PRU_RS02930, PRU_RS02935, PRU_RS15185, PRU_RS15210, PRU_RS04155, PRU_RS06860, PRU_RS07735, PRU_RS15325, mscL, PRU_RS10185
Mixed, incl. Mechanosensitive ion channel activity, and Structural constituent of chromatin: PRU_RS02930, PRU_RS02935, PRU_RS15185, mscL, PRU_RS10185
Mostly uncharacterized, incl. Protein ubiquitination, and Phage regulatory protein Rha (Phage_pRha): PRU_RS07665, PRU_RS15675, PRU_RS07680, PRU_RS15305, PRU_RS16285, PRU_RS15310, PRU_RS07710, PRU_RS07715, PRU_RS07720, PRU_RS07725, PRU_RS07730
Mixed, incl. Phage regulatory protein Rha (Phage_pRha), and Peptidase M15: PRU_RS15675, PRU_RS07680, PRU_RS15305, PRU_RS16285, PRU_RS15310, PRU_RS07710
Mostly uncharacterized, incl. Phage regulatory protein Rha (Phage_pRha), and Domain of unknown function (DUF3127): PRU_RS01830, PRU_RS01835, PRU_RS01840, PRU_RS03265, PRU_RS03270, PRU_RS03275, PRU_RS03280, PRU_RS15195, PRU_RS03290, PRU_RS15225, PRU_RS05175, PRU_RS05180, PRU_RS15230, PRU_RS05190, PRU_RS05720, PRU_RS05725, PRU_RS05850, PRU_RS09730, PRU_RS15385, PRU_RS09750, PRU_RS09755, PRU_RS09760, PRU_RS12945
Mostly uncharacterized, incl. Lytic transglycosylase activity, and Response to bacterium: PRU_RS01830, PRU_RS01835, PRU_RS01840, PRU_RS03265, PRU_RS03270, PRU_RS03275, PRU_RS03280, PRU_RS15195, PRU_RS03290, PRU_RS05720, PRU_RS05725, PRU_RS05850, PRU_RS09730, PRU_RS15385, PRU_RS09750, PRU_RS09755, PRU_RS09760, PRU_RS12945
Mostly uncharacterized, incl. Response to bacterium, and Phage regulatory protein Rha (Phage_pRha): PRU_RS03265, PRU_RS03270, PRU_RS03275, PRU_RS03280, PRU_RS15195, PRU_RS03290, PRU_RS09730, PRU_RS15385, PRU_RS09750, PRU_RS09755, PRU_RS09760
Mixed, incl. Domain of unknown function (DUF3127), and Lytic transglycosylase activity: PRU_RS03270, PRU_RS03275, PRU_RS03280, PRU_RS15195, PRU_RS03290
Mixed, incl. Response to bacterium, and Phage regulatory protein Rha (Phage_pRha): PRU_RS09730, PRU_RS15385, PRU_RS09750, PRU_RS09755, PRU_RS09760
Mixed, incl. Aspartic peptidase domain superfamily, and VirE N-terminal domain: PRU_RS01830, PRU_RS01835, PRU_RS01840, PRU_RS05720, PRU_RS05725, PRU_RS05850, PRU_RS12945
Mixed, incl. Phage regulatory protein Rha (Phage_pRha), and Domain of unknown function (DUF3127): PRU_RS15225, PRU_RS05175, PRU_RS05180, PRU_RS15230, PRU_RS05190
Mixed, incl. Peptidase M15 , and VirE N-terminal domain: PRU_RS10475, PRU_RS10480, PRU_RS10485, PRU_RS10490, PRU_RS10495
Mixed, incl. Peptidase M15 , and VirE N-terminal domain: PRU_RS01050, PRU_RS01055, PRU_RS01060, PRU_RS01065, PRU_RS01075, PRU_RS01080, PRU_RS01085, PRU_RS01090
Mixed, incl. Acetyltransferase (GNAT) domain, and Valyl-tRNA synthetase, tRNA-binding arm superfamily: speG, PRU_RS04560, PRU_RS04565, abc-f, ysxC
Mixed, incl. Domain of unknown function (DUF3127), and Peptidase M15: PRU_RS14855, PRU_RS14860, PRU_RS14865, PRU_RS15515, PRU_RS14875
Ferrous iron transport protein B, and Cytidylate kinase: cmk, era, engA, PRU_RS15090, PRU_RS15095
Mixed, incl. RNA polymerase sigma-70, and Zinc finger, CHC2-type: PRU_RS00050, PRU_RS00540, PRU_RS01945, PRU_RS01950, dnaB, dnaG, PRU_RS05285, degP, PRU_RS05295, PRU_RS05300, PRU_RS06345, PRU_RS09290, PRU_RS14225, PRU_RS14230, PRU_RS14235
Mixed, incl. Zinc finger, CHC2-type, and RNA polymerase sigma-70: PRU_RS00540, PRU_RS01945, PRU_RS01950, dnaB, dnaG, PRU_RS06345, PRU_RS09290, PRU_RS14225, PRU_RS14230, PRU_RS14235
Zinc finger, CHC2-type, and RNA polymerase sigma-70: PRU_RS00540, dnaB, dnaG, PRU_RS06345, PRU_RS09290
Mixed, incl. Peptidase M50, and Sigma-70 region 3: PRU_RS00050, PRU_RS05285, degP, PRU_RS05295, PRU_RS05300
Mixed, incl. Glycosyl hydrolase-like 10, and Tricarboxylic acid metabolic process: PRU_RS04055, PRU_RS04060, smpB, PRU_RS04075, PRU_RS04080
Mixed, incl. Von Willebrand factor (vWF) type A domain, and Aerotolerance-related protein BatD: map_1, PRU_RS03805, PRU_RS15560, rimO, PRU_RS03830, PRU_RS15215, PRU_RS03840, PRU_RS03845, PRU_RS03850, PRU_RS03855, PRU_RS03860, PRU_RS03865, PRU_RS03870, PRU_RS03875, PRU_RS03880, uppP
Aerotolerance-related protein BatD, and Aerotolerance regulator N-terminal: PRU_RS03845, PRU_RS03850, PRU_RS03855, PRU_RS03860, PRU_RS03865, PRU_RS03870
Mixed, incl. Histone-like DNA-binding protein, and TRAM domain: map_1, PRU_RS03805, PRU_RS15560, rimO, PRU_RS03830, PRU_RS15215, PRU_RS03840
Mixed, incl. Peptidoglycan biosynthesis, and Cell division: PRU_RS00650, PRU_RS01195, PRU_RS02435, murB, PRU_RS03225, PRU_RS03585, PRU_RS04220, mtgA, PRU_RS05405, PRU_RS05410, dnaA, PRU_RS06665, PRU_RS06675, PRU_RS08685, rodA, mrdA, mreD, mreC, mreB, PRU_RS08840, ftsX, PRU_RS09500, PRU_RS10035, PRU_RS10050, PRU_RS10055, PRU_RS10060, dacB, ald, PRU_RS10730, rlpA, PRU_RS11505, PRU_RS11510, ddl, PRU_RS11520, PRU_RS11525, PRU_RS11540, radC, murF, PRU_RS11960, phyA, PRU_RS11970, mraZ, mraW, PRU_RS11985, pbpB, murE, mraY, murD, PRU_RS12010, murG, murC, PRU_RS12025, ftsA, ftsZ_3, murA
Mixed, incl. Peptidoglycan biosynthesis, and Cell division: PRU_RS00650, PRU_RS01195, PRU_RS02435, murB, PRU_RS03225, PRU_RS03585, PRU_RS04220, dnaA, PRU_RS06665, PRU_RS06675, PRU_RS08685, rodA, mrdA, mreD, mreC, mreB, PRU_RS08840, ftsX, PRU_RS09500, dacB, ald, PRU_RS11505, PRU_RS11510, ddl, PRU_RS11520, PRU_RS11525, PRU_RS11540, radC, murF, PRU_RS11960, phyA, PRU_RS11970, mraZ, mraW, PRU_RS11985, pbpB, murE, mraY, murD, PRU_RS12010, murG, murC, PRU_RS12025, ftsA, ftsZ_3, murA
Mixed, incl. Peptidoglycan biosynthesis, and Regulation of cell shape: PRU_RS00650, PRU_RS01195, murB, PRU_RS03225, PRU_RS03585, PRU_RS04220, PRU_RS08685, rodA, mrdA, mreD, mreC, mreB, PRU_RS08840, dacB, ald, PRU_RS11505, PRU_RS11510, ddl, PRU_RS11520, PRU_RS11525, PRU_RS11540, radC, murF, PRU_RS11960, phyA, PRU_RS11970, mraZ, mraW, PRU_RS11985, pbpB, murE, mraY, murD, PRU_RS12010, murG, murC, PRU_RS12025, ftsA, ftsZ_3, murA
Peptidoglycan biosynthesis, and Regulation of cell shape: PRU_RS00650, PRU_RS01195, murB, PRU_RS03225, PRU_RS03585, PRU_RS04220, PRU_RS08685, rodA, mrdA, mreD, mreC, mreB, PRU_RS08840, dacB, ald, murF, PRU_RS11960, phyA, PRU_RS11970, mraZ, mraW, PRU_RS11985, pbpB, murE, mraY, murD, PRU_RS12010, murG, murC, PRU_RS12025, ftsA, ftsZ_3, murA
Mixed, incl. Regulation of cell shape, and Penicillin-binding Protein dimerisation domain: PRU_RS00650, PRU_RS01195, murB, PRU_RS08685, rodA, mrdA, mreD, mreC, mreB, PRU_RS08840, ald, murF, phyA, PRU_RS11970, mraZ, mraW, PRU_RS11985, pbpB, murE, mraY, murD, PRU_RS12010, murG, murC, PRU_RS12025, ftsA, ftsZ_3, murA
Mixed, incl. Cell cycle, and Alanine metabolic process: PRU_RS00650, PRU_RS01195, murB, PRU_RS08685, ald, murF, phyA, PRU_RS11970, mraZ, mraW, PRU_RS11985, pbpB, murE, mraY, murD, PRU_RS12010, murG, murC, PRU_RS12025, ftsA, ftsZ_3, murA
Cell cycle, and PASTA domain: murF, phyA, PRU_RS11970, mraZ, mraW, PRU_RS11985, pbpB, murE, mraY, murD, PRU_RS12010, murG, murC, PRU_RS12025, ftsA, ftsZ_3
Cell cycle: murF, pbpB, murE, mraY, murD, PRU_RS12010, murG, murC, PRU_RS12025, ftsA, ftsZ_3
Mur ligase, C-terminal, and Glycosylation: murF, murE, mraY, murD, murG, murC
Mixed, incl. rRNA (cytosine) methyltransferase activity, and Phosphate acyltransferases: phyA, PRU_RS11970, mraZ, mraW, PRU_RS11985
